Fatty acid biosynthesis - Oceanimonas pelagia
KEGG pathway ope00061
Organism: Oceanimonas pelagia (Prokaryotes > Bacteria > other Gammaproteobacteria > Oceanimonas)
The steps and any description are KEGG's general ones. This genome's genes are matched to them by orthology.
Class: Metabolism > Lipid metabolism

## Fatty acid biosynthesis, elongation (module M00083, complete in this genome)
1) Acetyl-[acyl-carrier protein] + Malonyl-[acyl-carrier protein] => Acetoacetyl-[acp]. Acetyl-[acyl-carrier protein] + Malonyl-[acyl-carrier protein] <=> Acetoacetyl-[acp] + CO2 + Acyl-carrier protein (R04355, EC 2.3.1.179, 2.3.1.41). Catalysed by 3-oxoacyl-[acyl-carrier-protein] synthase I: fabB (PU634_09035); 3-oxoacyl-[acyl-carrier-protein] synthase II: fabF (PU634_07645).
2) Acetoacetyl-[acp] <=> (3R)-3-Hydroxybutanoyl-[acyl-carrier protein]. (3R)-3-Hydroxybutanoyl-[acyl-carrier protein] + NADP+ <=> Acetoacetyl-[acp] + NADPH + H+ (R04533, EC 1.1.1.100). Catalysed by 3-oxoacyl-[acyl-carrier protein] reductase: fabG (PU634_09780), fabG (PU634_12895), PU634_01755, fabG (PU634_07655), PU634_00365.
3) (3R)-3-Hydroxybutanoyl-[acyl-carrier protein] <=> But-2-enoyl-[acyl-carrier protein]. (3R)-3-Hydroxybutanoyl-[acyl-carrier protein] <=> But-2-enoyl-[acyl-carrier protein] + H2O (R04428, EC 4.2.1.59). Catalysed by 3-hydroxyacyl-[acyl-carrier protein] dehydratase / trans-2-decenoyl-[acyl-carrier protein] isomerase: fabA (PU634_07170); 3-hydroxyacyl-[acyl-carrier-protein] dehydratase: fabZ (PU634_10135).
4) But-2-enoyl-[acyl-carrier protein] <=> Butyryl-[acp]. Butyryl-[acp] + NAD+ <=> But-2-enoyl-[acyl-carrier protein] + NADH + H+ (R04429, EC 1.3.1.9). Catalysed by enoyl-[acyl-carrier protein] reductase / trans-2-enoyl-CoA reductase (NAD+): PU634_10855.
5) Butyryl-[acp] + Malonyl-[acyl-carrier protein] => 3-Oxohexanoyl-[acp]. Butyryl-[acp] + Malonyl-[acyl-carrier protein] <=> 3-Oxohexanoyl-[acp] + CO2 + Acyl-carrier protein (R04952, EC 2.3.1.179, 2.3.1.41). Catalysed by 3-oxoacyl-[acyl-carrier-protein] synthase I: fabB; 3-oxoacyl-[acyl-carrier-protein] synthase II: fabF.
6) 3-Oxohexanoyl-[acp] <=> (3R)-3-Hydroxyhexanoyl-[acyl-carrier protein]. (3R)-3-Hydroxyhexanoyl-[acyl-carrier protein] + NADP+ <=> 3-Oxohexanoyl-[acp] + NADPH + H+ (R04953, EC 1.1.1.100). Catalysed by 3-oxoacyl-[acyl-carrier protein] reductase: fabG, PU634_01755, PU634_00365.
7) (3R)-3-Hydroxyhexanoyl-[acyl-carrier protein] <=> trans-Hex-2-enoyl-[acp]. (3R)-3-Hydroxyhexanoyl-[acyl-carrier protein] <=> trans-Hex-2-enoyl-[acp] + H2O (R04954, EC 4.2.1.59). Catalysed by 3-hydroxyacyl-[acyl-carrier protein] dehydratase / trans-2-decenoyl-[acyl-carrier protein] isomerase: fabA; 3-hydroxyacyl-[acyl-carrier-protein] dehydratase: fabZ.
8) trans-Hex-2-enoyl-[acp] <=> Hexanoyl-[acp]. Hexanoyl-[acp] + NAD+ <=> trans-Hex-2-enoyl-[acp] + NADH + H+ (R04955, EC 1.3.1.9). Catalysed by enoyl-[acyl-carrier protein] reductase / trans-2-enoyl-CoA reductase (NAD+): PU634_10855.
9) Hexanoyl-[acp] + Malonyl-[acyl-carrier protein] => 3-Oxooctanoyl-[acp]. Hexanoyl-[acp] + Malonyl-[acyl-carrier protein] <=> 3-Oxooctanoyl-[acp] + CO2 + Acyl-carrier protein (R04957, EC 2.3.1.179, 2.3.1.41). Catalysed by 3-oxoacyl-[acyl-carrier-protein] synthase I: fabB; 3-oxoacyl-[acyl-carrier-protein] synthase II: fabF.
10) 3-Oxooctanoyl-[acp] <=> (3R)-3-Hydroxyoctanoyl-[acyl-carrier protein]. (3R)-3-Hydroxyoctanoyl-[acyl-carrier protein] + NADP+ <=> 3-Oxooctanoyl-[acp] + NADPH + H+ (R04536, EC 1.1.1.100). Catalysed by 3-oxoacyl-[acyl-carrier protein] reductase: fabG, PU634_01755, PU634_00365.
11) (3R)-3-Hydroxyoctanoyl-[acyl-carrier protein] <=> trans-Oct-2-enoyl-[acp]. (3R)-3-Hydroxyoctanoyl-[acyl-carrier protein] <=> trans-Oct-2-enoyl-[acp] + H2O (R04537, EC 4.2.1.59). Catalysed by 3-hydroxyacyl-[acyl-carrier protein] dehydratase / trans-2-decenoyl-[acyl-carrier protein] isomerase: fabA; 3-hydroxyacyl-[acyl-carrier-protein] dehydratase: fabZ.
12) trans-Oct-2-enoyl-[acp] <=> Octanoyl-[acp]. Octanoyl-[acp] + NAD+ <=> trans-Oct-2-enoyl-[acp] + NADH + H+ (R04958, EC 1.3.1.9). Catalysed by enoyl-[acyl-carrier protein] reductase / trans-2-enoyl-CoA reductase (NAD+): PU634_10855.
13) Octanoyl-[acp] + Malonyl-[acyl-carrier protein] => 3-Oxodecanoyl-[acp]. Octanoyl-[acp] + Malonyl-[acyl-carrier protein] <=> 3-Oxodecanoyl-[acp] + CO2 + Acyl-carrier protein (R04960, EC 2.3.1.179, 2.3.1.41). Catalysed by 3-oxoacyl-[acyl-carrier-protein] synthase I: fabB; 3-oxoacyl-[acyl-carrier-protein] synthase II: fabF.
14) 3-Oxodecanoyl-[acp] <=> (3R)-3-Hydroxydecanoyl-[acyl-carrier protein]. (3R)-3-Hydroxydecanoyl-[acyl-carrier protein] + NADP+ <=> 3-Oxodecanoyl-[acp] + NADPH (R04534, EC 1.1.1.100). Catalysed by 3-oxoacyl-[acyl-carrier protein] reductase: fabG, PU634_01755, PU634_00365.
15) (3R)-3-Hydroxydecanoyl-[acyl-carrier protein] <=> trans-Dec-2-enoyl-[acp]. (3R)-3-Hydroxydecanoyl-[acyl-carrier protein] <=> trans-Dec-2-enoyl-[acp] + H2O (R04535, EC 4.2.1.59). Catalysed by 3-hydroxyacyl-[acyl-carrier protein] dehydratase / trans-2-decenoyl-[acyl-carrier protein] isomerase: fabA; 3-hydroxyacyl-[acyl-carrier-protein] dehydratase: fabZ.
16) trans-Dec-2-enoyl-[acp] <=> Decanoyl-[acp]. Decanoyl-[acp] + NAD+ <=> trans-Dec-2-enoyl-[acp] + NADH + H+ (R04961, EC 1.3.1.9). Catalysed by enoyl-[acyl-carrier protein] reductase / trans-2-enoyl-CoA reductase (NAD+): PU634_10855.
17) Decanoyl-[acp] + Malonyl-[acyl-carrier protein] => 3-Oxododecanoyl-[acp]. Decanoyl-[acp] + Malonyl-[acyl-carrier protein] <=> 3-Oxododecanoyl-[acp] + CO2 + Acyl-carrier protein (R04963, EC 2.3.1.179, 2.3.1.41). Catalysed by 3-oxoacyl-[acyl-carrier-protein] synthase I: fabB; 3-oxoacyl-[acyl-carrier-protein] synthase II: fabF.
18) 3-Oxododecanoyl-[acp] <=> (3R)-3-Hydroxydodecanoyl-[acyl-carrier protein]. (3R)-3-Hydroxydodecanoyl-[acyl-carrier protein] + NADP+ <=> 3-Oxododecanoyl-[acp] + NADPH + H+ (R04964, EC 1.1.1.100). Catalysed by 3-oxoacyl-[acyl-carrier protein] reductase: fabG, PU634_01755, PU634_00365.
19) (3R)-3-Hydroxydodecanoyl-[acyl-carrier protein] <=> trans-Dodec-2-enoyl-[acp]. (3R)-3-Hydroxydodecanoyl-[acyl-carrier protein] <=> trans-Dodec-2-enoyl-[acp] + H2O (R04965, EC 4.2.1.59). Catalysed by 3-hydroxyacyl-[acyl-carrier protein] dehydratase / trans-2-decenoyl-[acyl-carrier protein] isomerase: fabA; 3-hydroxyacyl-[acyl-carrier-protein] dehydratase: fabZ.
20) trans-Dodec-2-enoyl-[acp] <=> Dodecanoyl-[acyl-carrier protein]. Dodecanoyl-[acyl-carrier protein] + NAD+ <=> trans-Dodec-2-enoyl-[acp] + NADH + H+ (R04724, EC 1.3.1.9). Catalysed by enoyl-[acyl-carrier protein] reductase / trans-2-enoyl-CoA reductase (NAD+): PU634_10855.
21) Dodecanoyl-[acyl-carrier protein] + Malonyl-[acyl-carrier protein] => 3-Oxotetradecanoyl-[acp]. Dodecanoyl-[acyl-carrier protein] + Malonyl-[acyl-carrier protein] <=> 3-Oxotetradecanoyl-[acp] + CO2 + Acyl-carrier protein (R04726, EC 2.3.1.179, 2.3.1.41). Catalysed by 3-oxoacyl-[acyl-carrier-protein] synthase I: fabB; 3-oxoacyl-[acyl-carrier-protein] synthase II: fabF.
22) 3-Oxotetradecanoyl-[acp] <=> (3R)-3-Hydroxytetradecanoyl-[acyl-carrier protein]. (3R)-3-Hydroxytetradecanoyl-[acyl-carrier protein] + NADP+ <=> 3-Oxotetradecanoyl-[acp] + NADPH + H+ (R04566, EC 1.1.1.100). Catalysed by 3-oxoacyl-[acyl-carrier protein] reductase: fabG, PU634_01755, PU634_00365.
23) (3R)-3-Hydroxytetradecanoyl-[acyl-carrier protein] <=> trans-Tetradec-2-enoyl-[acp]. (3R)-3-Hydroxytetradecanoyl-[acyl-carrier protein] <=> trans-Tetradec-2-enoyl-[acp] + H2O (R04568, EC 4.2.1.59). Catalysed by 3-hydroxyacyl-[acyl-carrier protein] dehydratase / trans-2-decenoyl-[acyl-carrier protein] isomerase: fabA; 3-hydroxyacyl-[acyl-carrier-protein] dehydratase: fabZ.
24) trans-Tetradec-2-enoyl-[acp] <=> Tetradecanoyl-[acp]. Tetradecanoyl-[acp] + NAD+ <=> trans-Tetradec-2-enoyl-[acp] + NADH + H+ (R04966, EC 1.3.1.9). Catalysed by enoyl-[acyl-carrier protein] reductase / trans-2-enoyl-CoA reductase (NAD+): PU634_10855.
25) Tetradecanoyl-[acp] + Malonyl-[acyl-carrier protein] => 3-Oxohexadecanoyl-[acp]. Tetradecanoyl-[acp] + Malonyl-[acyl-carrier protein] <=> 3-Oxohexadecanoyl-[acp] + CO2 + Acyl-carrier protein (R04968, EC 2.3.1.179, 2.3.1.41). Catalysed by 3-oxoacyl-[acyl-carrier-protein] synthase I: fabB; 3-oxoacyl-[acyl-carrier-protein] synthase II: fabF.
26) 3-Oxohexadecanoyl-[acp] <=> (3R)-3-Hydroxypalmitoyl-[acyl-carrier protein]. (3R)-3-Hydroxypalmitoyl-[acyl-carrier protein] + NADP+ <=> 3-Oxohexadecanoyl-[acp] + NADPH + H+ (R04543, EC 1.1.1.100). Catalysed by 3-oxoacyl-[acyl-carrier protein] reductase: fabG, PU634_01755, PU634_00365.
27) (3R)-3-Hydroxypalmitoyl-[acyl-carrier protein] <=> trans-Hexadec-2-enoyl-[acp]. (3R)-3-Hydroxypalmitoyl-[acyl-carrier protein] <=> trans-Hexadec-2-enoyl-[acp] + H2O (R04544, EC 4.2.1.59). Catalysed by 3-hydroxyacyl-[acyl-carrier protein] dehydratase / trans-2-decenoyl-[acyl-carrier protein] isomerase: fabA; 3-hydroxyacyl-[acyl-carrier-protein] dehydratase: fabZ.
28) trans-Hexadec-2-enoyl-[acp] <=> Hexadecanoyl-[acp]. Hexadecanoyl-[acp] + NAD+ <=> trans-Hexadec-2-enoyl-[acp] + NADH + H+ (R04969, EC 1.3.1.9). Catalysed by enoyl-[acyl-carrier protein] reductase / trans-2-enoyl-CoA reductase (NAD+): PU634_10855.

## Fatty acid biosynthesis, initiation (module M00082, complete in this genome)
1) Acetyl-CoA <=> Malonyl-CoA. ATP + Acetyl-CoA + HCO3- <=> ADP + Orthophosphate + Malonyl-CoA (R00742, EC 6.4.1.2). Catalysed by acetyl-CoA carboxylase, biotin carboxylase subunit: accC (PU634_11855); acetyl-CoA carboxylase carboxyl transferase subunit alpha: accA (PU634_10110); acetyl-CoA carboxylase carboxyl transferase subunit beta: accD (PU634_09010); acetyl-CoA carboxylase biotin carboxyl carrier protein: accB (PU634_11850).
2) Malonyl-CoA => Malonyl-[acyl-carrier protein]. Malonyl-CoA + Acyl-carrier protein <=> CoA + Malonyl-[acyl-carrier protein] (R01626, EC 2.3.1.39). Catalysed by [acyl-carrier-protein] S-malonyltransferase: fabD (PU634_07660).
3) From the substrate of step 1: Acetyl-CoA => Acetyl-[acyl-carrier protein]. Reaction R01624. No gene is listed for this step.
4) Acetyl-[acyl-carrier protein] + Malonyl-[acyl-carrier protein] => Acetoacetyl-[acp]. Reaction R04355 (fabB, fabF), as in step 1 of module M00083.
  Alternative to steps 3-4: Acetyl-CoA + Malonyl-[acyl-carrier protein] => Acetoacetyl-[acp]. Acetyl-CoA + Malonyl-[acyl-carrier protein] <=> Acetoacetyl-[acp] + CoA + CO2 (R10707, EC 2.3.1.180). Catalysed by 3-oxoacyl-[acyl-carrier-protein] synthase III: PU634_02860, PU634_07665.

## Further reactions
  Hexadecanoic acid => Palmitoyl-CoA. ATP + Hexadecanoic acid + CoA <=> AMP + Palmitoyl-CoA + Diphosphate (R01280, EC 6.2.1.3). Catalysed by long-chain-fatty-acid---CoA ligase: PU634_06615.
  Acyl-[acyl-carrier protein] + Malonyl-[acyl-carrier protein] => 3-Oxoacyl-[acyl-carrier protein]. Acyl-[acyl-carrier protein] + Malonyl-[acyl-carrier protein] <=> 3-Oxoacyl-[acyl-carrier protein] + CO2 + Acyl-carrier protein (R02768, EC 2.3.1.179, 2.3.1.41). Catalysed by 3-oxoacyl-[acyl-carrier-protein] synthase I: fabB; 3-oxoacyl-[acyl-carrier-protein] synthase II: fabF.
  3-Oxoacyl-[acyl-carrier protein] <=> (3R)-3-Hydroxyacyl-[acyl-carrier protein]. (3R)-3-Hydroxyacyl-[acyl-carrier protein] + NADP+ <=> 3-Oxoacyl-[acyl-carrier protein] + NADPH + H+ (R02767, EC 1.1.1.100). Catalysed by 3-oxoacyl-[acyl-carrier protein] reductase: fabG, PU634_01755, PU634_00365.
  (3R)-3-Hydroxyacyl-[acyl-carrier protein] <=> trans-2,3-Dehydroacyl-[acyl-carrier protein]. (3R)-3-Hydroxyacyl-[acyl-carrier protein] <=> trans-2,3-Dehydroacyl-[acyl-carrier protein] + H2O (R10208, EC 4.2.1.59). Catalysed by 3-hydroxyacyl-[acyl-carrier protein] dehydratase / trans-2-decenoyl-[acyl-carrier protein] isomerase: fabA; 3-hydroxyacyl-[acyl-carrier-protein] dehydratase: fabZ.
  trans-2,3-Dehydroacyl-[acyl-carrier protein] <=> Acyl-[acyl-carrier protein]. Acyl-[acyl-carrier protein] + NAD+ <=> trans-2,3-Dehydroacyl-[acyl-carrier protein] + NADH + H+ (R01403, EC 1.3.1.9). Catalysed by enoyl-[acyl-carrier protein] reductase / trans-2-enoyl-CoA reductase (NAD+): PU634_10855.
  Hexadecanoyl-[acp] + Malonyl-[acyl-carrier protein] => 3-Oxostearoyl-[acp]. Hexadecanoyl-[acp] + Malonyl-[acyl-carrier protein] <=> 3-Oxostearoyl-[acp] + Acyl-carrier protein + CO2 (R07762, EC 2.3.1.179, 2.3.1.41). Catalysed by 3-oxoacyl-[acyl-carrier-protein] synthase I: fabB; 3-oxoacyl-[acyl-carrier-protein] synthase II: fabF.
  3-Oxostearoyl-[acp] <=> (3R)-3-Hydroxyoctadecanoyl-[acyl-carrier protein]. 3-Oxostearoyl-[acp] + NADPH + H+ <=> (3R)-3-Hydroxyoctadecanoyl-[acyl-carrier protein] + NADP+ (R07763, EC 1.1.1.100). Catalysed by 3-oxoacyl-[acyl-carrier protein] reductase: fabG, PU634_01755, PU634_00365.
  (3R)-3-Hydroxyoctadecanoyl-[acyl-carrier protein] <=> (2E)-Octadecenoyl-[acp]. (3R)-3-Hydroxyoctadecanoyl-[acyl-carrier protein] <=> (2E)-Octadecenoyl-[acp] + H2O (R07764, EC 2.3.1.-, 4.2.1.-). Catalysed by 3-hydroxyacyl-[acyl-carrier-protein] dehydratase: fabZ.
  trans-Dec-2-enoyl-[acp] <=> cis-Dec-3-enoyl-[acp] (R07639, EC 5.3.3.14). Catalysed by 3-hydroxyacyl-[acyl-carrier protein] dehydratase / trans-2-decenoyl-[acyl-carrier protein] isomerase: fabA.
  Long-chain fatty acid => Long-chain acyl-CoA. ATP + Long-chain fatty acid + CoA <=> AMP + Diphosphate + Long-chain acyl-CoA (R00390, EC 6.2.1.3). Catalysed by long-chain-fatty-acid---CoA ligase: PU634_06615.

## Other genes on the map
  acpP (PU634_07650): acyl carrier protein [K02078]

## Modules complete in this genome
  beta-Oxidation, acyl-CoA synthesis (M00086)
  Fatty acid biosynthesis, initiation (M00082)
  Fatty acid biosynthesis, elongation (M00083)
